Pathway: Peptidoglycan biosynthesis - Telmatocola sphagniphila
KEGG pathway tsph00550
Organism: Telmatocola sphagniphila (Prokaryotes > Bacteria > Planctomycetota > Telmatocola)
Derived from the reference map by orthology, which does not show that the pathway is active here.
Class: Metabolism > Glycan biosynthesis and metabolism

Reactions:
* UDP-N-acetyl-3-(1-carboxyvinyl)-D-glucosamine => UDP-N-acetylmuramate. UDP-N-acetylmuramate + NAD+ <=> UDP-N-acetyl-3-(1-carboxyvinyl)-D-glucosamine + NADH + H+ (R03191, EC 1.3.1.98). Catalysed by UDP-N-acetylmuramate dehydrogenase: KIH39_12935.
* UDP-N-acetyl-3-(1-carboxyvinyl)-D-glucosamine => UDP-N-acetylmuramate. UDP-N-acetylmuramate + NADP+ <=> UDP-N-acetyl-3-(1-carboxyvinyl)-D-glucosamine + NADPH + H+ (R03192, EC 1.3.1.98). Catalysed by UDP-N-acetylmuramate dehydrogenase: KIH39_12935.
* D-Alanine <=> D-Alanyl-D-alanine. ATP + 2 D-Alanine <=> ADP + Orthophosphate + D-Alanyl-D-alanine (R01150, EC 6.3.2.4). Catalysed by D-alanine-D-alanine ligase: KIH39_12505, KIH39_02465.
* di-trans,poly-cis-Undecaprenol => di-trans,poly-cis-Undecaprenyl phosphate. ATP + di-trans,poly-cis-Undecaprenol <=> ADP + di-trans,poly-cis-Undecaprenyl phosphate (R05626, EC 2.7.1.66). Catalysed by undecaprenol kinase: KIH39_25725.
* trans,trans-Farnesyl diphosphate => di-trans,poly-cis-Undecaprenyl diphosphate. trans,trans-Farnesyl diphosphate + 8 Isopentenyl diphosphate <=> di-trans,poly-cis-Undecaprenyl diphosphate + 8 Diphosphate (R06447, EC 2.5.1.31). Catalysed by undecaprenyl diphosphate synthase: KIH39_05830.
* di-trans,poly-cis-Undecaprenyl diphosphate => di-trans,poly-cis-Undecaprenyl phosphate. di-trans,poly-cis-Undecaprenyl diphosphate + H2O <=> di-trans,poly-cis-Undecaprenyl phosphate + Orthophosphate (R05627, EC 3.6.1.27). Catalysed by undecaprenyl-diphosphatase: uppP (KIH39_07065); undecaprenyl-diphosphatase: KIH39_20575.

Other genes on the map:
* dacB (KIH39_02350): D-alanyl-D-alanine carboxypeptidase/D-alanyl-D-alanine-endopeptidase [K07259; EC 3.4.16.4, 3.4.21.-]
